Organism: Sorghum bicolor
Source: MapMan bin assignment (PLAZA 5.0)

Genes assigned to this bin (2):
- LOC8056035 (ferredoxin-thioredoxin reductase, variable chain)
- LOC8066198 (ferredoxin-thioredoxin reductase, variable chain)

MapMan bin: Redox homeostasis > thiol-based redox regulation > thioredoxin reductase activities > ferredoxin-dependent thioredoxin reductase (FTR) complex > subunit alpha
Identifier: 10.4.1.2.1
Parent bin: Redox homeostasis > thiol-based redox regulation > thioredoxin reductase activities > ferredoxin-dependent thioredoxin reductase (FTR) complex
